protein N-glycosylation initial phase (eukaryotic)

Organism: Zea mays M162W
Source: MaizeGDB_E2P2_M162W E2P2 pathway table (computationally predicted pathway/genome database)

Reactions in order:
1. a dolichyl phosphate + UDP-N-acetyl-α-D-glucosamine => N-acetyl-α-D-glucosaminyl-diphosphodolichol + UMP (EC 2.7.8.15; 2.7.8.15-RXN)
   enzyme: UDP-N-acetylglucosamine--dolichyl-phosphate N-acetylglucosaminephosphotransferase, encoded by Zm00033ab116480, Zm00033ab349720
2. N-acetyl-α-D-glucosaminyl-diphosphodolichol + UDP-N-acetyl-α-D-glucosamine => N-acetyl-β-D-glucosaminyl-(1→4)-N-acetyl-α-D-glucosaminyl-diphosphodolichol + H+ + UDP (EC 2.4.1.141; 2.4.1.141-RXN)
   enzyme: N-acetylglucosaminyldiphosphodolichol N-acetylglucosaminyltransferase, encoded by Zm00033ab280800, Zm00033ab289660, Zm00033ab403060
3. N-acetyl-β-D-glucosaminyl-(1→4)-N-acetyl-α-D-glucosaminyl-diphosphodolichol + GDP-α-D-mannose => β-D-Man-(1→4)-β-D-GlcNAc-(1→4)-α-D-GlcNAc-diphosphodolichol + H+ + GDP (EC 2.4.1.142; 2.4.1.142-RXN)
   enzyme: chitobiosyldiphosphodolichol beta-mannosyltransferase, encoded by Zm00033ab006840, Zm00033ab052220, Zm00033ab326130, Zm00033ab424860, Zm00033ab446330
4. β-D-Man-(1→4)-β-D-GlcNAc-(1→4)-α-D-GlcNAc-diphosphodolichol + GDP-α-D-mannose => α-D-Man-(1→3)-β-D-Man-(1→4)-β-D-GlcNAc-(1→4)-α-D-GlcNAc-diphosphodolichol + H+ + GDP (EC 2.4.1.132; RXN-5462)
   enzyme: GDP-Man:Man1GlcNAc2-PP-dolichol alpha-1,3-mannosyltransferase, encoded by Zm00033ab075870
5. α-D-Man-(1→3)-β-D-Man-(1→4)-β-D-GlcNAc-(1→4)-α-D-GlcNAc-diphosphodolichol + GDP-α-D-mannose => α-D-Man-(1→3)-[α-D-Man-(1→6)]-α-D-Man-(1→4)-β-D-GlcNAc-(1→4)-α-D-GlcNAc-diphosphodolichol + H+ + GDP (EC 2.4.1.257; RXN-5463)
   enzyme: GDP-Man:Man2GlcNAc2-PP-dolichol alpha-1,6-mannosyltransferase, encoded by Zm00033ab075870
6. α-D-Man-(1→3)-[α-D-Man-(1→6)]-α-D-Man-(1→4)-β-D-GlcNAc-(1→4)-α-D-GlcNAc-diphosphodolichol + 2 GDP-α-D-mannose => α-D-Man-(1→2)-α-D-Man-(1→2)-α-D-Man-(1→3)-[α-D-Man-(1→6)]-β-D-Man-(1→4)-β-D-GlcNAc-(1→4)-α-D-GlcNAc-diphosphodolichol + 2 GDP + 2 H+ (EC 2.4.1.131; RXN-5464)
   enzyme: GDP-Man:Man3GlcNAc2-PP-dolichol alpha-1,2-mannosyltransferase, encoded by Zm00033ab031930
7. α-D-Man-(1→2)-α-D-Man-(1→2)-α-D-Man-(1→3)-[α-D-Man-(1→6)]-β-D-Man-(1→4)-β-D-GlcNAc-(1→4)-α-D-GlcNAc-diphosphodolichol [in] => α-D-Man-(1→2)-α-D-Man-(1→2)-α-D-Man-(1→3)-[α-D-Man-(1→6)]-β-D-Man-(1→4)-β-D-GlcNAc-(1→4)-α-D-GlcNAc-diphosphodolichol [out] (RXN-16592)
   no enzyme is linked to this step in the database
8. GDP-α-D-mannose + a dolichyl phosphate => a dolichyl β-D-mannosyl phosphate + GDP (EC 2.4.1.83; 2.4.1.83-RXN)
   enzyme: dolichyl-phosphate beta-D-mannosyltransferase, encoded by Zm00033ab062330, Zm00033ab066200, Zm00033ab363610
9. a dolichyl β-D-mannosyl phosphate [in] => a dolichyl β-D-mannosyl phosphate [out] (RXN-16594)
   no enzyme is linked to this step in the database
10. α-D-Man-(1→2)-α-D-Man-(1→2)-α-D-Man-(1→3)-[α-D-Man-(1→6)]-β-D-Man-(1→4)-β-D-GlcNAc-(1→4)-α-D-GlcNAc-diphosphodolichol + a dolichyl β-D-mannosyl phosphate => α-D-Man-(1→2)-α-D-Man-(1→2)-α-D-Man-(1→3)-[α-D-Man-(1→3)-α-D-Man-(1→6)]-β-D-Man-(1→4)-β-D-GlcNAc-(1→4)-α-D-GlcNAc-diphosphodolichol + a dolichyl phosphate + H+ (EC 2.4.1.258; RXN-5466)
   enzyme: dolichyl-P-Man:Man5GlcNAc2-PP-dolichol alpha-1,3-mannosyltransferase, encoded by Zm00033ab129090
   follows step 7
11. α-D-Man-(1→2)-α-D-Man-(1→2)-α-D-Man-(1→3)-[α-D-Man-(1→3)-α-D-Man-(1→6)]-β-D-Man-(1→4)-β-D-GlcNAc-(1→4)-α-D-GlcNAc-diphosphodolichol + a dolichyl β-D-mannosyl phosphate => α-D-Man-(1→2)-α-D-Man-(1→2)-α-D-Man-(1→3)-[α-D-Man-(1→2)-α-D-Man-(1→3)-α-D-Man-(1→6)]-β-D-Man-(1→4)-β-D-GlcNAc-(1→4)-α-D-GlcNAc-diphosphodolichol + a dolichyl phosphate + H+ (EC 2.4.1.259; RXN-5467)
   enzyme: dolichyl-P-Man:Man6GlcNAc2-PP-dolichol alpha-1,2-mannosyltransferase, encoded by Zm00033ab126420, Zm00033ab157690, Zm00033ab242960, Zm00033ab243030
12. α-D-Man-(1→2)-α-D-Man-(1→2)-α-D-Man-(1→3)-[α-D-Man-(1→2)-α-D-Man-(1→3)-α-D-Man-(1→6)]-β-D-Man-(1→4)-β-D-GlcNAc-(1→4)-α-D-GlcNAc-diphosphodolichol + a dolichyl β-D-mannosyl phosphate => α-D-Man-a-(1→2)-α-D-Man-(1→2)-α-D-Man-(1→3)-[α-D-Man-(1→2)-α-D-Man-(1→3)-[α-D-Man-(1→6)]-α-D-Man-(1→6)]-β-D-Man-(1→4)-β-D-GlcNAc-(1→4)-α-D-GlcNAc-diphosphodolichol + a dolichyl phosphate + H+ (EC 2.4.1.260; RXN-5468)
   enzyme: dolichyl-P-Man:Man7GlcNAc2-PP-dolichol alpha-1,6-mannosyltransferase, encoded by Zm00033ab078680, Zm00033ab452900
13. α-D-Man-a-(1→2)-α-D-Man-(1→2)-α-D-Man-(1→3)-[α-D-Man-(1→2)-α-D-Man-(1→3)-[α-D-Man-(1→6)]-α-D-Man-(1→6)]-β-D-Man-(1→4)-β-D-GlcNAc-(1→4)-α-D-GlcNAc-diphosphodolichol + a dolichyl β-D-mannosyl phosphate => α-D-Man-(1→2)-α-D-Man-(1→2)-α-D-Man-(1→3)-[α-D-Man-(1→2)-α-D-Man-(1→3)-[α-D-Man-(1→2)-α-D-Man-(1→6)]-α-D-Man-(1→6)]-β-D-Man-(1→4)-β-D-GlcNAc-(1→4)-α-D-GlcNAc-diphosphodolichol + a dolichyl phosphate + H+ (EC 2.4.1.261; RXN-5469)
   enzyme: dolichyl-P-Man:Man8GlcNAc2-PP-dolichol alpha-1,2-mannosyltransferase, encoded by Zm00033ab126420, Zm00033ab157690, Zm00033ab242960, Zm00033ab243030
14. a dolichyl phosphate + UDP-α-D-glucose => a dolichyl β-D-glucosyl phosphate + UDP (EC 2.4.1.117; 2.4.1.117-RXN)
   enzyme: dolichyl-phosphate beta-glucosyltransferase, encoded by Zm00033ab065900
15. a dolichyl β-D-glucosyl phosphate [in] => a dolichyl β-D-glucosyl phosphate [out] (RXN-16593)
   no enzyme is linked to this step in the database
16. α-D-Man-(1→2)-α-D-Man-(1→2)-α-D-Man-(1→3)-[α-D-Man-(1→2)-α-D-Man-(1→3)-[α-D-Man-(1→2)-α-D-Man-(1→6)]-α-D-Man-(1→6)]-β-D-Man-(1→4)-β-D-GlcNAc-(1→4)-α-D-GlcNAc-diphosphodolichol + a dolichyl β-D-glucosyl phosphate => α-D-Glc-(1→3)-α-D-Man-(1→2)-α-D-Man-(1→2)-α-D-Man-(1→3)-[α-D-Man-(1→2)-α-D-Man-(1→3)-[α-D-Man-(1→2)-α-D-Man-(1→6)]-α-D-Man-(1→6)]-β-D-Man-(1→4)-β-D-GlcNAc-(1→4)-α-D-GlcNAc-diphosphodolichol + a dolichyl phosphate + H+ (EC 2.4.1.267; RXN-5470)
   enzyme: dolichyl-P-Glc:Man9GlcNAc2-PP-dolichol alpha-1,3-glucosyltransferase, encoded by Zm00033ab016790, Zm00033ab189170
   follows step 13
17. α-D-Glc-(1→3)-α-D-Man-(1→2)-α-D-Man-(1→2)-α-D-Man-(1→3)-[α-D-Man-(1→2)-α-D-Man-(1→3)-[α-D-Man-(1→2)-α-D-Man-(1→6)]-α-D-Man-(1→6)]-β-D-Man-(1→4)-β-D-GlcNAc-(1→4)-α-D-GlcNAc-diphosphodolichol + a dolichyl β-D-glucosyl phosphate => α-D-Glc-(1→3)-α-D-Glc-(1→3)-α-D-Man-(1→2)-α-D-Man-(1→2)-α-D-Man-(1→3)-[α-D-Man-(1→2)-α-D-Man-(1→3)-[α-D-Man-(1→2)-α-D-Man-(1→6)]-α-D-Man-(1→6)]-β-D-Man-(1→4)-β-D-GlcNAc-(1→4)-α-D-GlcNAc-diphosphodolichol + a dolichyl phosphate + H+ (EC 2.4.1.265; RXN-5471)
   enzyme: dolichyl-P-Glc:Glc1Man9GlcNAc2-PP-dolichol alpha-1,3-glucosyltransferase, encoded by Zm00033ab265860
18. α-D-Glc-(1→3)-α-D-Glc-(1→3)-α-D-Man-(1→2)-α-D-Man-(1→2)-α-D-Man-(1→3)-[α-D-Man-(1→2)-α-D-Man-(1→3)-[α-D-Man-(1→2)-α-D-Man-(1→6)]-α-D-Man-(1→6)]-β-D-Man-(1→4)-β-D-GlcNAc-(1→4)-α-D-GlcNAc-diphosphodolichol + a dolichyl β-D-glucosyl phosphate => α-D-Glc-(1→2)-α-D-Glc-(1→3)-α-D-Glc-(1→3)-α-D-Man-(1→2)-α-D-Man-(1→2)-α-D-Man-(1→3)-[α-D-Man-(1→2)-α-D-Man-(1→3)-[α-D-Man-(1→2)-α-D-Man-(1→6)]-α-D-Man-(1→6)]-β-D-Man-(1→4)-β-D-GlcNAc-(1→4)-α-D-GlcNAc-diphosphodolichol + a dolichyl phosphate + H+ (EC 2.4.1.256; RXN-5472)
   enzyme: dolichyl-P-Glc:Glc2Man9GlcNAc2-PP-dolichol alpha-1,2-glucosyltransferase, encoded by Zm00033ab081890
19. α-D-Glc-(1→2)-α-D-Glc-(1→3)-α-D-Glc-(1→3)-α-D-Man-(1→2)-α-D-Man-(1→2)-α-D-Man-(1→3)-[α-D-Man-(1→2)-α-D-Man-(1→3)-[α-D-Man-(1→2)-α-D-Man-(1→6)]-α-D-Man-(1→6)]-β-D-Man-(1→4)-β-D-GlcNAc-(1→4)-α-D-GlcNAc-diphosphodolichol + a [protein]-L-asparagine => a dolichyl diphosphate + Glc3Man9(GlcNAc)2-[protein] [in] + H+ [in] (EC 2.4.99.18; 2.4.1.119-RXN)
   enzyme: dolichyl-diphosphooligosaccharide--protein glycotransferase, encoded by Zm00033ab002560, Zm00033ab022440, Zm00033ab069550, Zm00033ab080290, Zm00033ab100470, Zm00033ab151880, Zm00033ab161980, Zm00033ab182150, Zm00033ab182180, Zm00033ab311390, Zm00033ab321220, Zm00033ab386470, Zm00033ab401060, Zm00033ab423870, Zm00033ab444370, Zm00033ab458970

Genes (43): Zm00033ab116480, Zm00033ab349720, Zm00033ab280800, Zm00033ab289660, Zm00033ab403060, Zm00033ab006840, Zm00033ab052220, Zm00033ab326130, Zm00033ab424860, Zm00033ab446330, Zm00033ab075870, Zm00033ab031930, Zm00033ab062330, Zm00033ab066200, Zm00033ab363610, Zm00033ab129090, Zm00033ab126420, Zm00033ab157690, Zm00033ab242960, Zm00033ab243030, Zm00033ab078680, Zm00033ab452900, Zm00033ab065900, Zm00033ab016790, Zm00033ab189170, Zm00033ab265860, Zm00033ab081890, Zm00033ab002560, Zm00033ab022440, Zm00033ab069550, Zm00033ab080290, Zm00033ab100470, Zm00033ab151880, Zm00033ab161980, Zm00033ab182150, Zm00033ab182180, Zm00033ab311390, Zm00033ab321220, Zm00033ab386470, Zm00033ab401060, Zm00033ab423870, Zm00033ab444370, Zm00033ab458970

Identifier: MANNOSYL-CHITO-DOLICHOL-BIOSYNTHESIS
Synonyms: mannosyl-chito-dolichol biosynthesis; eukaryotic N-linked glycosylation initial steps; dolichyl-diphosphooligosaccharide biosynthesis and attachment
Pathway class: Oligosaccharide Biosynthesis; Protein Glycosylation
Linked pathways: Glc3Man9(GlcNAc)2-[protein] -> protein N-glycosylation (yeast) processing in the ER; UDP-α-D-glucose -> UDP-α-D-glucose biosynthesis I; GDP-α-D-mannose -> GDP-mannose biosynthesis; a dolichyl phosphate -> dolichol and dolichyl phosphate biosynthesis
Evidence in the reference record: experimental
References: PMID 11278778, 10336995, 9878760, 16100113, 15615718, 8472892, 3896128

Summary (from the reference record of this pathway):
General Information: Eukaryotes synthesize asparagine-linked glycans using the lipid-linked precursor, dolichyl-diphosphooligosaccharide. Animals, plants, most fungi, Dictyostelium discoideum (slime mold), and Euglena gracilis use this tetradecasaccharide (14-sugar) precursor, although other protists glycosylate the precursor differently [PMID 15665075, 6088086]. The pathway for N-glycosylation is highly conserved. There is sequence similarity between some of the eukaryotic glycosyltransferases and bacterial transferases involved in murein and lipopolysaccharide biosynthesis. In addition, an N-linked protein glycosylation pathway similar to eukaryotes is found in the archaea (reviewed in [PMID 9878760]). The biosynthetic pathway for this lipid-linked precursor begins with the phosphorylation of dolichol, followed by stepwise addition of sugar residues to form the product dolichyl-diphosphooligosaccharide. This pathway is of particular interest in humans, because defects in the glycosyltransferases involved lead to congenital disorders of glycosylation. The genetic analysis of this pathway in a model organism, the budding yeast Saccharomyces cerevisiae, has helped to elucidate the molecular basis of these disorders (reviewed in [PMID 11306275]). Note that in plants, little information is known concerning the biosynthesis of dolichols [PMID 15336563]. Dolichyl phosphate is the essential carrier lipid for glycosyl residues. Each of the glycosyl residues is added by a specific glycosyltransferase, although not all have been defined [PMID 10517826]. Reactions in this pathway without defined or putative enzymes are indicated as hypothetical. The substrate specificity of these enzymes results in a highly ordered assembly of glycosyl residues [PMID 10336995]. Very little information regarding this pathway is available for the species Arabidopsis thaliana.
